Organism: Marinobacter subterrani. Proteins placed by automatic annotation (unreviewed entries).

Member: anhydro-N-acetylmuramic acid kinase (EC 2.7.1.170). Genes: anmK (Msub_20676, A0A0J7LX56)
  1,6-anhydro-N-acetyl-beta-muramate + ATP + H2O = N-acetyl-D-muramate 6-phosphate + ADP + H(+) [RHEA:24952]

Pathway: 1,6-anhydro-N-acetylmuramate degradation (amino-sugar metabolism) in Marinobacter subterrani.
